# 923259 targets

Organism: Arabidopsis lyrata
Source: PlantRegMap
Method: promoter motif matches that lie in conserved elements or pass the FunTFBS conservation filter

Targets with a functional binding site (FunTFBS) (45):
324229, 333188, 339588, 351756, 471280, 473046, 474725, 475298, 477520, 477521, 477791, 481268, 481311, 484358, 484447, 484797, 485818, 486162, 486708, 486746, 489287, 489514, 490399, 490740, 490741,
490868, 491586, 491980, 492947, 888927, 891089, 900035, 910897, 914878, 915153, 918978, 925041, 928405, 929750, 929752, 935061, 941688, 944406, 945123, 952182

Targets with a motif in a conserved element (153):
313692, 314419, 317881, 319530, 320007, 320712, 322327, 326211, 327396, 329299, 329483, 329539, 331419, 332664, 335224, 341449, 341965, 344762, 470616, 470899, 470900, 471033, 471206, 471595, 472192,
472228, 473006, 473113, 473474, 473917, 473969, 474784, 475533, 475845, 475982, 476213, 476397, 476398, 476500, 476549, 476698, 476879, 477795, 478278, 478847, 479015, 479030, 479040, 479338, 479594,
480774, 481639, 481702, 481708, 483215, 483491, 483602, 484212, 484499, 485217, 486488, 486597, 487184, 488555, 489250, 490280, 490379, 490441, 490829, 491515, 491639, 491942, 492150, 492676, 493119,
493732, 493886, 494137, 494386, 495000, 495258, 495281, 495501, 495551, 495591, 495889, 496406, 496408, 496533, 496535, 496598, 496747, 496897, 497185, 892260, 894037, 901619, 902422, 902471, 902501,
915718, 917356, 917507, 918162, 918814, 919313, 920105, 920316, 920365, 920825, 923621, 924442, 926296, 927006, 928422, 928524, 929397, 929719, 930021, 930053, 932743, 935148, 935361, 935883, 936076,
937391, 938013, 938493, 938494, 938950, 939214, 940413, 940565, 940652, 943235, 943267, 943543, 943614, 944494, 944563, 944622, 944878, 945149, 945589, 946115, 946319, 948855, 949103, 949280, 949915,
949934, 951519, 951910
